Malonyl-CoA biosynthesis in Alteripontixanthobacter maritimus

Class: Lipid metabolism. Proteins placed by automatic annotation (unreviewed entries).

Sub-pathway: malonyl-CoA from acetyl-CoA
Step 1 of 1: biotin carboxylase (EC 6.3.4.14). Genes: HME9302_01582 (A0A369QAX2)
  N(6)-biotinyl-L-lysyl-[protein] + hydrogencarbonate + ATP = N(6)-carboxybiotinyl-L-lysyl-[protein] + ADP + phosphate + H(+) [RHEA:13501]
Step 1 of 1: acetyl-CoA carboxytransferase (EC 2.1.3.15). Genes: accA (HME9302_00839, A0A369Q9R3), accD (HME9302_01399, A0A369QBA8)
  N(6)-carboxybiotinyl-L-lysyl-[protein] + acetyl-CoA = N(6)-biotinyl-L-lysyl-[protein] + malonyl-CoA [RHEA:54728]
